One subsystem of EMBL GEMs Pusillimonas noertemannii BS8, a genome-scale metabolic model of Pusillimonas noertemannii BS8: 13 reactions and 14 genes.
The model file names no subsystems; reactions are grouped by the subsystem or pathway that their identifiers have in BiGG, VMH, KEGG or MetaCyc, so a group may be only a fragment of its pathway.

1. Aspartate-semialdehyde dehydrogenase, EC 1.2.1.11
   L-Aspartate 4-semialdehyde + NADP+ + Phosphate <=> 4-Phospho-L-aspartate + H+ + NADPH  (cytosol)
   Genes: WP_026068146.1

2. Aspartate kinase, EC 2.7.2.4
   L-Aspartate + ATP <=> 4-Phospho-L-aspartate + ADP  (cytosol)
   Genes: WP_017522784.1

3. L-allo-threonine dehydrogenase, EC 1.1.1.381
   L-Allo-threonine + NADP+ <=> L-2-Amino-3-oxobutanoate + H+ + NADPH  (cytosol)

4. Dihydrodipicolinate synthase
   L-Aspartate 4-semialdehyde + Pyruvate => 2,3-Dihydrodipicolinate + H+ + 2 H2O  (cytosol)
   Genes: WP_017522736.1

5. Dihydrodipicolinate reductase (NADPH), EC 1.3.1.26
   2,3-Dihydrodipicolinate + H+ + NADPH => NADP+ + 2,3,4,5-Tetrahydrodipicolinate  (cytosol)
   Genes: WP_017525912.1

6. Tetrahydrodipicolinate succinylase, EC 2.3.1.117
   H2O + Succinyl-CoA + 2,3,4,5-Tetrahydrodipicolinate => CoA + N-Succinyl-2-L-amino-6-oxoheptanedioate  (cytosol)
   Genes: WP_017522896.1 or WP_017525125.1

7. Succinyldiaminopimelate transaminase, EC 2.6.1.17
   2-Oxoglutarate + N-Succinyl-LL-2,6-diaminoheptanedioate <=> L-Glutamate + N-Succinyl-2-L-amino-6-oxoheptanedioate  (cytosol)
   Genes: WP_017524315.1 or WP_017525126.1

8. Homoserine kinase, EC 2.7.1.39
   ATP + L-Homoserine => ADP + H+ + O-Phospho-L-homoserine  (cytosol)
   Genes: WP_017525108.1

9. Threonine synthase, EC 4.2.3.1
   H2O + O-Phospho-L-homoserine => Phosphate + L-Threonine  (cytosol)
   Genes: WP_017524280.1

10. Succinyl-diaminopimelate desuccinylase, EC 3.5.1.18
   H2O + N-Succinyl-LL-2,6-diaminoheptanedioate => LL-2,6-Diaminoheptanedioate + Succinate  (cytosol)
   Genes: WP_017525124.1

11. Diaminopimelate epimerase, EC 5.1.1.7
   LL-2,6-Diaminoheptanedioate <=> Meso-2,6-Diaminoheptanedioate  (cytosol)
   Genes: WP_017524822.1

12. Diaminopimelate decarboxylase, EC 4.1.1.20
   Meso-2,6-Diaminoheptanedioate + H+ => CO2 + L-Lysine  (cytosol)
   Genes: WP_017524037.1

13. Lysine decarboxylase, EC 4.1.1.18
   H+ + L-Lysine => 1,5-Diaminopentane + CO2  (cytosol)
   Genes: WP_017523909.1

Subsystem: Threonine and Lysine Metabolism